Tyrosine metabolism - Lactobacillus panisapium
KEGG pathway lpai00350
Organism: Lactobacillus panisapium (Prokaryotes > Bacteria > Bacilli > Lactobacillus)
Genes are placed on KEGG's reference pathway by orthology. The organism may not use every step.
Class: Metabolism > Amino acid metabolism

Reactions:
* 4-Hydroxyphenylacetaldehyde => 4-Hydroxyphenylethanol. 4-Hydroxyphenylethanol + NAD+ <=> 4-Hydroxyphenylacetaldehyde + NADH + H+ (R04304, EC 1.1.1.90). Catalysed by aryl-alcohol dehydrogenase: GYM71_09655.
* Succinate semialdehyde => Succinate. Succinate semialdehyde + NAD+ + H2O <=> Succinate + NADH + H+ (R00713, EC 1.2.1.16). Catalysed by succinate-semialdehyde dehydrogenase / glutarate-semialdehyde dehydrogenase: GYM71_01895.
* Succinate semialdehyde => Succinate. Succinate semialdehyde + NADP+ + H2O <=> Succinate + NADPH + H+ (R00714, EC 1.2.1.16, 1.2.1.79). Catalysed by succinate-semialdehyde dehydrogenase / glutarate-semialdehyde dehydrogenase: GYM71_01895.
